# Carbohydrate metabolism > starch metabolism > biosynthesis > starch synthase activities > starch synthase (SSIV)

Organism: Beta vulgaris subsp. vulgaris
Source: MapMan bin assignment (MapMan store resource 534)

Genes assigned to this bin (1):
- bv_002560_gnkg

Identifier: 3.2.2.4.4
Parent bin: Carbohydrate metabolism > starch metabolism > biosynthesis > starch synthase activities
